Aminobenzoate degradation - Mycolicibacterium vaccae
KEGG pathway mvq00627
Organism: Mycolicibacterium vaccae (Prokaryotes > Bacteria > Actinomycetota > Mycolicibacterium)
Derived from the reference map by orthology, which does not show that the pathway is active here.
Class: Metabolism > Xenobiotics biodegradation and metabolism

## Reactions
2,3-Dihydroxybenzoate => Catechol. 2,3-Dihydroxybenzoate <=> Catechol + CO2 (R00821, EC 4.1.1.46). Catalysed by 2,3-dihydroxybenzoate decarboxylase: MYVA_5778.
Benzoyl phosphate => Benzoate. Benzoyl phosphate + H2O <=> Benzoate + Orthophosphate (R01421, EC 3.6.1.7). Catalysed by acylphosphatase: MYVA_2058.
4-Hydroxyphenylglyoxylate => 4-Hydroxybenzaldehyde. 4-Hydroxyphenylglyoxylate <=> 4-Hydroxybenzaldehyde + CO2 (R02672, EC 4.1.1.7). Catalysed by benzoylformate decarboxylase: mdlC (MYVA_4731).
Hydroxylaminobenzene => 2-Aminophenol. 2-Aminophenol <=> Hydroxylaminobenzene (R05383, EC 5.4.4.1). Catalysed by (hydroxyamino)benzene mutase: hab (MYVA_4398).
alpha-Oxo-benzeneacetic acid => Benzaldehyde. alpha-Oxo-benzeneacetic acid <=> Benzaldehyde + CO2 (R01764, EC 4.1.1.7). Catalysed by benzoylformate decarboxylase: mdlC.
Phenol => 4-Hydroxybenzoate. 4-Hydroxybenzoate <=> Phenol + CO2 (R01238, EC 4.1.1.61). Catalysed by flavin prenyltransferase: MYVA_3805.
Crotonoyl-CoA => (S)-3-Hydroxybutanoyl-CoA. (S)-3-Hydroxybutanoyl-CoA <=> Crotonoyl-CoA + H2O (R03026, EC 4.2.1.17). Catalysed by enoyl-CoA hydratase: MYVA_4511, MYVA_3881, echA12 (MYVA_2638), echA17 (MYVA_1977).
Thiobenzamide => Thiobenzamide S-oxide. Thiobenzamide + Oxygen + NADPH + H+ <=> Thiobenzamide S-oxide + NADP+ + H2O (R07836, EC 1.14.13.-). Catalysed by monooxygenase: MYVA_5613.
Thiobenzamide S-oxide => Thiobenzamide S,S-dioxide. Thiobenzamide S-oxide + NADPH + H+ + Oxygen <=> Thiobenzamide S,S-dioxide + NADP+ + H2O (R07837, EC 1.14.13.-). Catalysed by monooxygenase: MYVA_5613.
Benzonitrile => Benzoate. Benzonitrile + 2 H2O <=> Benzoate + Ammonia (R05591, EC 3.5.5.1). Catalysed by nitrilase: MYVA_2107.
Benzamide => Benzoate. Benzamide + H2O <=> Benzoate + Ammonia (R05590, EC 3.5.1.4). Catalysed by amidase: MYVA_2132, MYVA_3387, MYVA_3648, MYVA_0904, amdA (MYVA_4459), nylA (MYVA_4933), MYVA_5751, gatA1 (MYVA_0395).
